# D-Amino acid metabolism - Limnospira fusiformis
KEGG pathway lfs00470
Organism: Limnospira fusiformis (Prokaryotes > Bacteria > Cyanobacteriota > Limnospira)
Genes are placed on KEGG's reference pathway by orthology. The organism may not use every step.
Class: Metabolism > Metabolism of other amino acids

Reactions
- L-Alanine <=> D-Alanine (R00401, EC 5.1.1.1). Catalysed by alanine racemase: HFV01_24135.
- D-Alanine => D-Alanyl-D-alanine. ATP + 2 D-Alanine <=> ADP + Orthophosphate + D-Alanyl-D-alanine (R01150, EC 6.3.2.4). Catalysed by D-alanine-D-alanine ligase: HFV01_30135.
- L-Aspartate <=> D-Aspartate (R00491, EC 5.1.1.13). Catalysed by aspartate racemase: HFV01_15465.
- D-Glutamine => D-Glutamate. D-Glutamine + H2O <=> D-Glutamate + Ammonia (R01579, EC 3.5.1.2). Catalysed by glutaminase: HFV01_22000; phosphoribosylformylglycinamidine synthase subunit PurQ / glutaminase: purQ (HFV01_24430).
- D-Glutamate => UDP-N-acetylmuramoyl-L-alanyl-D-glutamate. ATP + UDP-N-acetylmuramoyl-L-alanine + D-Glutamate <=> ADP + Orthophosphate + UDP-N-acetylmuramoyl-L-alanyl-D-glutamate (R02783, EC 6.3.2.9). Catalysed by UDP-N-acetylmuramoylalanine--D-glutamate ligase: HFV01_02375.
- L-Glutamate <=> D-Glutamate (R00260, EC 5.1.1.3). Catalysed by glutamate racemase: HFV01_26140.
- LL-2,6-Diaminoheptanedioate <=> meso-2,6-Diaminoheptanedioate (R02735, EC 5.1.1.7). Catalysed by diaminopimelate epimerase: HFV01_21175.
- meso-2,6-Diaminoheptanedioate => L-Lysine. meso-2,6-Diaminoheptanedioate <=> L-Lysine + CO2 (R00451, EC 4.1.1.20). Catalysed by diaminopimelate decarboxylase: lysA (HFV01_19070), HFV01_27055.
